Streptomycin biosynthesis - Oecophyllibacter saccharovorans
KEGG pathway neh00521
Organism: Oecophyllibacter saccharovorans (Prokaryotes > Bacteria > Alphaproteobacteria > Oecophyllibacter)
Genes are placed on KEGG's reference pathway by orthology. The organism may not use every step.
Only part of this genome's gene assignments is listed here.
Class: Metabolism > Biosynthesis of other secondary metabolites

Streptomycin is an aminocyclitol-aminoglycoside antibiotic produced by Streptomyces griseus. Streptomycin consists of aminocyclitol (streptidine), 6-deoxyhexose (streptose), and N-methyl-L-glucosamine moieties, which are formed by independent biosynthetic pathways. All of the moieties are derived from D-glucose. The streptidine moiety is synthesized via myo-inositol, which is then oxidized at C-1 and transaminated to give scyllo-inosamine. After phosphorylation, the compound is transamidinated by arginine. The same procedure is repeated at the C-3 position. The streptose moiety is made from D-glucose via a dTDP-glucose pathway. The exact biosynthetic route for the N-methyl-L-glucosamine moiety is unknown, though the biosynthetic gene cluster have been proposed.

dTDP-L-Rha biosynthesis, Glc-1P => dTDP-L-Rha (module M00793, complete in this genome)
(1) D-Glucose 1-phosphate => dTDP-glucose. dTTP + D-Glucose 1-phosphate <=> Diphosphate + dTDP-glucose (R02328, EC 2.7.7.24). Catalysed by glucose-1-phosphate thymidylyltransferase: rfbA (E3E11_03950).
(2) dTDP-glucose => dTDP-4-oxo-6-deoxy-D-glucose. dTDP-glucose <=> dTDP-4-oxo-6-deoxy-D-glucose + H2O (R06513, EC 4.2.1.46). Catalysed by dTDP-glucose 4,6-dehydratase: rfbB (E3E11_03955).
(3) dTDP-4-oxo-6-deoxy-D-glucose <=> dTDP-4-dehydro-beta-L-rhamnose (R06514, EC 5.1.3.13). Catalysed by dTDP-4-dehydrorhamnose 3,5-epimerase: rfbC (E3E11_03945).
(4) dTDP-4-dehydro-beta-L-rhamnose => dTDP-L-rhamnose. dTDP-L-rhamnose + NADP+ <=> dTDP-4-dehydro-beta-L-rhamnose + NADPH + H+ (R02777, EC 1.1.1.133). Catalysed by dTDP-4-dehydrorhamnose reductase: rfbD (E3E11_03940).

Further reactions
  1D-myo-Inositol 3-phosphate => myo-Inositol. 1D-myo-Inositol 3-phosphate + H2O <=> myo-Inositol + Orthophosphate (R01187, EC 3.1.3.25). Catalysed by myo-inositol-1(or 4)-monophosphatase: E3E11_01285.
  D-Glucose => D-Glucose 6-phosphate. ATP + D-Glucose <=> ADP + D-Glucose 6-phosphate (R00299, EC 2.7.1.2). Catalysed by glucokinase: glk (E3E11_08360).

Modules complete in this genome
  dTDP-L-Rha biosynthesis, Glc-1P => dTDP-L-Rha (M00793)
